7,8-dihydroneopterin triphosphate biosynthesis in Thermophagus xiamenensis

Class: Cofactor biosynthesis. Proteins placed by automatic annotation (unreviewed entries).

Sub-pathway: 7,8-dihydroneopterin triphosphate from GTP
Step 1 of 1: GTP cyclohydrolase I (EC 3.5.4.16). Genes: folE (SAMN05444380_1079, A0A1I1XZN9)
  GTP + H2O = 7,8-dihydroneopterin 3'-triphosphate + formate + H(+) [RHEA:17473]
